Peptidoglycan recycling in Sphaerochaeta globosa str. Buddy

Class: Cell wall biogenesis. Proteins placed by automatic annotation (unreviewed entries).

Member: anhydro-N-acetylmuramic acid kinase (EC 2.7.1.170). Genes: anmK (SpiBuddy_2518, F0RSD0)
  1,6-anhydro-N-acetyl-beta-muramate + ATP + H2O = N-acetyl-D-muramate 6-phosphate + ADP + H(+) [RHEA:24952]
